# Glycosaminoglycan biosynthesis - keratan sulfate - Macaca nemestrina (pig-tailed macaque)
KEGG pathway mni00533
Organism: Macaca nemestrina (pig-tailed macaque) (Eukaryotes > Animals > Mammals > Primates)
Projected from a reference pathway through KEGG orthologs, so not all of it need apply to this organism.
Class: Metabolism > Glycan biosynthesis and metabolism

Keratan sulfate (KS) is a glycosaminoglycan with the basic disaccharide unit of N-acetyllactosamine, Gal(b1-4)GlcNAc(b1-3), with sulfate esters at C-6 of GlcNAc and Gal residues. There are two types of KS distinguished by the protein linkage: type I for N-linked via the N-glycan core structure and type II for O-linked via the O-glycan core 2 structure.

Genes:
- FUT8 (105473712): alpha-(1,6)-fucosyltransferase isoform X1 [K00717; EC 2.4.1.68]
- B3GNT2 (105465117): N-acetyllactosaminide beta-1,3-N-acetylglucosaminyltransferase 2 [K00741; EC 2.4.1.149]
- ST3GAL1 (105492840): CMP-N-acetylneuraminate-beta-galactosamide- alpha-2,3-sialyltransferase 1 [K00780; EC 2.4.3.2, 2.4.3.4]
- ST3GAL3 (105494891): CMP-N-acetylneuraminate-beta-1,4-galactoside alpha-2,3-sialyltransferase isoform X1 [K00781; EC 2.4.3.6]
- CHST1 (105471643): carbohydrate sulfotransferase 1 isoform X1 [K01022; EC 2.8.2.21]
- ST3GAL2 (105491291): CMP-N-acetylneuraminate-beta-galactosamide- alpha-2,3-sialyltransferase 2 isoform X1 [K03368; EC 2.4.3.2, 2.4.3.4]
- CHST2 (105470008): carbohydrate 6-sulfotransferase 2 [K04745; EC 2.8.2.-]
- CHST4 (105491304): carbohydrate 6-sulfotransferase 4 [K04746; EC 2.8.2.-]
- B4GALT1 (105485655): beta-1,4-galactosyltransferase 1 [K07966; EC 2.4.1.22, 2.4.1.90, 2.4.1.38, 2.4.1.-]
- B4GALT2 (105494898): beta-1,4-galactosyltransferase 2 isoform X1 [K07967; EC 2.4.1.22, 2.4.1.90, 2.4.1.38, 2.4.1.-]
- B4GALT3 (105498202): beta-1,4-galactosyltransferase 3 [K07968; EC 2.4.1.90, 2.4.1.38, 2.4.1.-]
- B4GALT4 (105470345): beta-1,4-galactosyltransferase 4 [K07969; EC 2.4.1.90, 2.4.1.275, 2.4.1.-]
- B3GNT7 (105473934): beta-1,3-N-acetylglucosaminyltransferase 7 [K09664; EC 2.4.1.-]
- CHST6 (105491266): carbohydrate 6-sulfotransferase 6 [K09671; EC 2.8.2.-]
